Purine nucleotide biosynthesis in Mangrovibacter plantisponsor

Class: Purine metabolism. Proteins placed by automatic annotation (unreviewed entries).

Other members. Genes: purR (DES37_11240, A0A317PXH8)
